# Thiamine metabolism - Paracoccus stylophorae
KEGG pathway pstl00730
Organism: Paracoccus stylophorae (Prokaryotes > Bacteria > Alphaproteobacteria > Paracoccus)
The steps and any description are KEGG's general ones. This genome's genes are matched to them by orthology.
Class: Metabolism > Metabolism of cofactors and vitamins

Thiamine salvage pathway, HMP/HET => TMP (module M00899, partly present)
Step 1: 5-(2-Hydroxyethyl)-4-methylthiazole => 4-Methyl-5-(2-phosphooxyethyl)thiazole. Reaction R04448. No gene is listed for this step.
Step 2: New starting compound: 4-Amino-5-hydroxymethyl-2-methylpyrimidine => 4-Amino-2-methyl-5-(phosphooxymethyl)pyrimidine. ATP + 4-Amino-5-hydroxymethyl-2-methylpyrimidine <=> ADP + 4-Amino-2-methyl-5-(phosphooxymethyl)pyrimidine (R03471, EC 2.7.1.49). Catalysed by hydroxymethylpyrimidine/phosphomethylpyrimidine kinase: thiD (JHW45_15715).
Step 3: 4-Amino-2-methyl-5-(phosphooxymethyl)pyrimidine => 4-Amino-5-hydroxymethyl-2-methylpyrimidine diphosphate. ATP + 4-Amino-2-methyl-5-(phosphooxymethyl)pyrimidine <=> ADP + 4-Amino-5-hydroxymethyl-2-methylpyrimidine diphosphate (R04509, EC 2.7.4.7). Catalysed by hydroxymethylpyrimidine/phosphomethylpyrimidine kinase: thiD.
Step 4: 4-Amino-5-hydroxymethyl-2-methylpyrimidine diphosphate + 4-Methyl-5-(2-phosphooxyethyl)thiazole => Thiamin monophosphate. 4-Amino-5-hydroxymethyl-2-methylpyrimidine diphosphate + 4-Methyl-5-(2-phosphooxyethyl)thiazole <=> Diphosphate + Thiamin monophosphate (R03223, EC 2.5.1.3). Catalysed by thiamine-phosphate pyrophosphorylase: JHW45_08480, JHW45_15695.

Further reactions
* 1-Deoxy-D-xylulose 5-phosphate + Iminoglycine + Thiocarboxy-[sulfur-carrier protein] => 2-[(2R,5Z)-2-Carboxy-4-methylthiazol-5(2H)-ylidene]ethyl phosphate. 1-Deoxy-D-xylulose 5-phosphate + Iminoglycine + Thiocarboxy-[sulfur-carrier protein] <=> 2-[(2R,5Z)-2-Carboxy-4-methylthiazol-5(2H)-ylidene]ethyl phosphate + Sulfur-carrier protein + 2 H2O (R10247, EC 2.8.1.10). Catalysed by thiazole synthase: JHW45_15700.
* 4-Amino-5-hydroxymethyl-2-methylpyrimidine diphosphate + 2-(2-Carboxy-4-methylthiazol-5-yl)ethyl phosphate => Thiamin monophosphate. 4-Amino-5-hydroxymethyl-2-methylpyrimidine diphosphate + 2-(2-Carboxy-4-methylthiazol-5-yl)ethyl phosphate <=> Thiamin monophosphate + Diphosphate + CO2 (R10712, EC 2.5.1.3). Catalysed by thiamine-phosphate pyrophosphorylase: JHW45_08480, JHW45_15695.
* Glycine => Iminoglycine. Glycine + Oxygen <=> Iminoglycine + Hydrogen peroxide (R07463, EC 1.4.3.19). Catalysed by glycine oxidase: JHW45_15710.
* Thiamine => Thiamin diphosphate. ATP + Thiamine <=> AMP + Thiamin diphosphate (R00619, EC 2.7.6.2). Catalysed by thiamine pyrophosphokinase: JHW45_10555.
* Thiamin diphosphate => Thiamin triphosphate. Thiamin diphosphate + ADP <=> Thiamin triphosphate + AMP (R11319, EC 2.7.4.3). Catalysed by adenylate kinase: JHW45_07905.
* Thiamine => 4-Amino-5-hydroxymethyl-2-methylpyrimidine + 5-(2-Hydroxyethyl)-4-methylthiazole. Thiamine + H2O <=> 4-Amino-5-hydroxymethyl-2-methylpyrimidine + 5-(2-Hydroxyethyl)-4-methylthiazole + H+ (R02133, EC 3.5.99.2). Catalysed by thiaminase (transcriptional activator TenA): JHW45_15680.
* 4-Amino-5-aminomethyl-2-methylpyrimidine => 4-Amino-5-hydroxymethyl-2-methylpyrimidine. 4-Amino-5-aminomethyl-2-methylpyrimidine + H2O <=> 4-Amino-5-hydroxymethyl-2-methylpyrimidine + Ammonia (R09993, EC 3.5.99.2). Catalysed by thiaminase (transcriptional activator TenA): JHW45_15680.
* D-Glyceraldehyde 3-phosphate + Pyruvate => 1-Deoxy-D-xylulose 5-phosphate. Pyruvate + D-Glyceraldehyde 3-phosphate <=> 1-Deoxy-D-xylulose 5-phosphate + CO2 (R05636, EC 2.2.1.7). Catalysed by 1-deoxy-D-xylulose-5-phosphate synthase: JHW45_02000.
* [Enzyme]-cysteine + L-Cysteine => [Enzyme]-S-sulfanylcysteine. [Enzyme]-cysteine + L-Cysteine <=> [Enzyme]-S-sulfanylcysteine + L-Alanine (R07460, EC 2.8.1.7). Catalysed by cysteine desulfurase: JHW45_05070.
